A KEGG organism pathway
Organism: Amycolatopsis sp. YIM 10 (Prokaryotes > Bacteria > Actinomycetota > Amycolatopsis)
Genes are placed on KEGG's reference pathway by orthology. The organism may not use every step.

## Reaction sequence 1
1. L-Glutamate => 4-Aminobutanoate. L-Glutamate <=> 4-Aminobutanoate + CO2 (R00261, EC 4.1.1.15). Catalysed by glutamate decarboxylase: gadB (YIM_20840).
2. 4-Aminobutanoate <=> Succinate semialdehyde. 4-Aminobutanoate + 2-Oxoglutarate <=> Succinate semialdehyde + L-Glutamate (R01648, EC 2.6.1.19). Catalysed by 4-aminobutyrate aminotransferase: davT1 (YIM_05970), argD2 (YIM_38235); 4-aminobutyrate aminotransferase / (S)-3-amino-2-methylpropionate transaminase / 5-aminovalerate transaminase: davT2 (YIM_41785), gabT1 (YIM_16720).
3. Succinate semialdehyde => Succinate. Succinate semialdehyde + NAD+ + H2O <=> Succinate + NADH + H+ (R00713, EC 1.2.1.16). Catalysed by succinate-semialdehyde dehydrogenase / glutarate-semialdehyde dehydrogenase: gabD2 (YIM_14235), gabD1 (YIM_05975), gabD4 (YIM_21595), gabD5 (YIM_22015). Alternatively: Succinate semialdehyde + NADP+ + H2O <=> Succinate + NADPH + H+ (R00714, EC 1.2.1.16, 1.2.1.79). Catalysed by succinate-semialdehyde dehydrogenase / glutarate-semialdehyde dehydrogenase: gabD2, gabD1, gabD4, gabD5.

## Further reactions
* L-Glutamate <=> Ammonia + 2-Oxoglutarate. L-Glutamate + NAD+ + H2O <=> 2-Oxoglutarate + Ammonia + NADH + H+ (R00243, EC 1.4.1.2, 1.4.1.3). Catalysed by glutamate dehydrogenase (NAD(P)+): gdhA (YIM_27670); glutamate dehydrogenase: gdh (YIM_39105).
* L-Glutamate <=> Ammonia + 2-Oxoglutarate. L-Glutamate + NADP+ + H2O <=> 2-Oxoglutarate + Ammonia + NADPH + H+ (R00248, EC 1.4.1.13, 1.4.1.3). Catalysed by glutamate dehydrogenase (NAD(P)+): gdhA; glutamate synthase (NADPH) large chain: gltB3 (YIM_40160), gltB1 (YIM_12895); glutamate synthase (NADPH) small chain: gltB4 (YIM_40165), gltB2 (YIM_12900).
* L-Glutamine + 2-Oxoglutarate => L-Glutamate. 2 L-Glutamate + NADP+ <=> L-Glutamine + 2-Oxoglutarate + NADPH + H+ (R00114, EC 1.4.1.13). Catalysed by glutamate synthase (NADPH) large chain: gltB3, gltB1; glutamate synthase (NADPH) small chain: gltB4, gltB2.
* L-Glutamate => L-Glutamine. ATP + L-Glutamate + Ammonia <=> ADP + Orthophosphate + L-Glutamine (R00253, EC 6.3.1.2). Catalysed by glutamine synthetase: glnA3 (YIM_10570), glnA1 (YIM_06610), glnA2 (YIM_06655), puuA (YIM_30760), glnA4 (YIM_30935).
* L-Glutamine => Ammonia + L-Glutamate. L-Glutamine + H2O <=> L-Glutamate + Ammonia (R00256, EC 3.5.1.2, 6.3.5.5). Catalysed by carbamoyl-phosphate synthase large subunit: carB (YIM_17845); carbamoyl-phosphate synthase small subunit: carA2 (YIM_17840); phosphoribosylformylglycinamidine synthase subunit PurQ / glutaminase: purQ (YIM_46520).
* L-Glutamine => Carbamoyl phosphate. 2 ATP + L-Glutamine + HCO3- + H2O <=> 2 ADP + Orthophosphate + L-Glutamate + Carbamoyl phosphate (R00575, EC 6.3.5.5). Catalysed by carbamoyl-phosphate synthase large subunit: carB; carbamoyl-phosphate synthase small subunit: carA2.
* L-Glutamine => D-Glucosamine 6-phosphate. L-Glutamine + D-Fructose 6-phosphate <=> L-Glutamate + D-Glucosamine 6-phosphate (R00768, EC 2.6.1.16). Catalysed by glutamine---fructose-6-phosphate transaminase (isomerizing): glmS4 (YIM_43940), glmS1 (YIM_03225), glmS3 (YIM_26110).
* L-Glutamine => 5-Phosphoribosylamine. 5-Phosphoribosylamine + Diphosphate + L-Glutamate <=> L-Glutamine + 5-Phospho-alpha-D-ribose 1-diphosphate + H2O (R01072, EC 2.4.2.14). Catalysed by amidophosphoribosyltransferase: purF (YIM_46440).
* (S)-1-Pyrroline-5-carboxylate <=> L-Glutamate. (S)-1-Pyrroline-5-carboxylate + NAD+ + 2 H2O <=> L-Glutamate + NADH + H+ (R00707, EC 1.2.1.88). Catalysed by 1-pyrroline-5-carboxylate dehydrogenase: rocA1 (YIM_05595), rocA2 (YIM_24235).
* (S)-1-Pyrroline-5-carboxylate <=> L-Glutamate. (S)-1-Pyrroline-5-carboxylate + NADP+ + 2 H2O <=> L-Glutamate + NADPH + H+ (R00708, EC 1.2.1.88). Catalysed by 1-pyrroline-5-carboxylate dehydrogenase: rocA1, rocA2.
* Pyruvate => L-Alanine. L-Alanine + NAD+ + H2O <=> Pyruvate + Ammonia + NADH + H+ (R00396, EC 1.4.1.1). Catalysed by alanine dehydrogenase: ald1 (YIM_05785).
* L-Alanine => Pyruvate. L-Alanine + Glyoxylate <=> Pyruvate + Glycine (R00369, EC 2.6.1.44). Catalysed by alanine-glyoxylate transaminase / serine-glyoxylate transaminase / serine-pyruvate transaminase: YIM_16350, YIM_26680.
* L-Aspartate <=> Oxaloacetate. L-Aspartate + 2-Oxoglutarate <=> Oxaloacetate + L-Glutamate (R00355, EC 2.6.1.1). Catalysed by aspartate aminotransferase: aspC1 (YIM_25250), YIM_44565.
* L-Aspartate => Oxaloacetate. L-Aspartate + H2O + Oxygen <=> Oxaloacetate + Ammonia + Hydrogen peroxide (R00357, EC 1.4.3.16). Catalysed by L-aspartate oxidase: nadB (YIM_12490).
* L-Aspartate => Fumarate. L-Aspartate <=> Fumarate + Ammonia (R00490, EC 4.3.1.1). Catalysed by aspartate ammonia-lyase: aspA (YIM_45700).
* L-Aspartate <=> D-Aspartate (R00491, EC 5.1.1.13). Catalysed by aspartate racemase: YIM_40855, YIM_25325.
* L-Aspartate <=> L-Asparagine. ATP + L-Aspartate + L-Glutamine + H2O <=> AMP + Diphosphate + L-Asparagine + L-Glutamate (R00578, EC 6.3.5.4). Catalysed by asparagine synthase (glutamine-hydrolysing): asnB5 (YIM_40840), asnB6 (YIM_41080), asnO1 (YIM_11065), asnB1 (YIM_12320), asnB2 (YIM_21505), asnO2 (YIM_25090), asnB3 (YIM_29260), asnB4 (YIM_36385).
* L-Aspartate => N6-(1,2-Dicarboxyethyl)-AMP. GTP + IMP + L-Aspartate <=> GDP + Orthophosphate + N6-(1,2-Dicarboxyethyl)-AMP (R01135, EC 6.3.4.4). Catalysed by adenylosuccinate synthase: purA2 (YIM_46725), purA1 (YIM_08170).
* N6-(1,2-Dicarboxyethyl)-AMP => Fumarate. N6-(1,2-Dicarboxyethyl)-AMP <=> Fumarate + AMP (R01083, EC 4.3.2.2). Catalysed by adenylosuccinate lyase: purB (YIM_46595).
* L-Aspartate => N-Carbamoyl-L-aspartate. Carbamoyl phosphate + L-Aspartate <=> Orthophosphate + N-Carbamoyl-L-aspartate (R01397, EC 2.1.3.2). Catalysed by aspartate carbamoyltransferase catalytic subunit: pyrB1 (YIM_17825), pyrB2 (YIM_29435).
* L-Aspartate => N-(L-Arginino)succinate. ATP + L-Citrulline + L-Aspartate <=> AMP + Diphosphate + N-(L-Arginino)succinate (R01954, EC 6.3.4.5). Catalysed by argininosuccinate synthase: argG (YIM_37585).
* N-(L-Arginino)succinate => Fumarate. N-(L-Arginino)succinate <=> Fumarate + L-Arginine (R01086, EC 4.3.2.1). Catalysed by argininosuccinate lyase: argH (YIM_31465).

The pathway described above: Alanine, aspartate and glutamate metabolism - Amycolatopsis sp. YIM 10
KEGG pathway amyy00250
Class: Metabolism > Amino acid metabolism

## Modules complete in this genome
* GABA (gamma-Aminobutyrate) shunt (M00027)
